# Pentose and glucuronate interconversions - Shewanella xiamenensis
KEGG pathway sxm00040
Organism: Shewanella xiamenensis (Prokaryotes > Bacteria > other Gammaproteobacteria > Shewanella)
Genes are placed on KEGG's reference pathway by orthology. The organism may not use every step.
Class: Metabolism > Carbohydrate metabolism

Reactions
- UDP-glucose <=> UDP-glucuronate. UDP-glucose + H2O + 2 NAD+ <=> UDP-glucuronate + 2 NADH + 2 H+ (R00286, EC 1.1.1.22). Catalysed by UDPglucose 6-dehydrogenase: MKD32_20305.
- D-Glucose 1-phosphate => UDP-glucose. UTP + D-Glucose 1-phosphate <=> Diphosphate + UDP-glucose (R00289, EC 2.7.7.9). Catalysed by UTP--glucose-1-phosphate uridylyltransferase: galU (MKD32_13555).
- D-Xylose => D-Xylonolactone. D-Xylose + NAD+ <=> D-Xylonolactone + NADH + H+ (R01429, EC 1.1.1.175). Catalysed by D-xylose 1-dehydrogenase: MKD32_10060.
- D-Ribulose 5-phosphate <=> D-Xylulose 5-phosphate (R01529, EC 5.1.3.1). Catalysed by ribulose-phosphate 3-epimerase: rpe (MKD32_01380).
- D-Ribulose <=> D-Ribulose 5-phosphate. ATP + D-Ribulose <=> ADP + D-Ribulose 5-phosphate (R01526, EC 2.7.1.16). Catalysed by L-ribulokinase: MKD32_10020.
- L-Arabinose <=> L-Ribulose (R01761, EC 5.3.1.4). Catalysed by L-arabinose isomerase: araA (MKD32_10030).
- L-Ribulose <=> L-Ribulose 5-phosphate. ATP + L-Ribulose <=> ADP + L-Ribulose 5-phosphate (R02439, EC 2.7.1.16). Catalysed by L-ribulokinase: MKD32_10020.
- L-Ribulose 5-phosphate <=> D-Xylulose 5-phosphate (R05850, EC 5.1.3.4). Catalysed by L-ribulose-5-phosphate 4-epimerase: MKD32_10025.

Compounds on the reference map, across all species
Pyruvate; 2-Oxoglutarate; UDP-glucose; D-Glucose 1-phosphate; Glycerone phosphate; Glycerol; UDP-glucuronate; D-Xylose; D-Glucuronate; D-Ribulose 5-phosphate; 2-Dehydro-3-deoxy-D-gluconate; D-Arabinose; D-Xylulose 5-phosphate; L-Arabinose; Glycolaldehyde; D-Ribulose; D-Xylulose; L-Xylulose; D-Galacturonate; Xylitol; 2,5-Dioxopentanoate; Pectate; Ribitol; D-Lyxose; D-Xylonate; L-Ribulose; D-Mannonate; L-Arabitol; D-Tagaturonate; 3-Dehydro-L-gulonate; Pectin; CDP-ribitol; L-Gulonate; D-Altronate; D-Fructuronate; D-Ribitol 5-phosphate; L-Ribulose 5-phosphate; L-Lyxose; D-Arabitol; D-Xylonolactone; Digalacturonate; L-Glyceraldehyde; D-Xylono-1,4-lactone; beta-D-Glucuronoside; L-Xylulose 5-phosphate; 2-Dehydro-3-deoxy-D-xylonate; 5-Dehydro-4-deoxy-D-glucuronate; (4S)-4,6-Dihydroxy-2,5-dioxohexanoate; (4R,5S)-4,5,6-Trihydroxy-2,3-dioxohexanoate; D-Glucuronate 1-phosphate; L-Xylonate; L-Lyxonate; 4-(4-Deoxy-alpha-D-gluc-4-enuronosyl)-D-galacturonate; L-Xylulose 1-phosphate; 3-Dehydro-L-gulonate 6-phosphate; L-Galactonate; 2-Dehydro-3-deoxy-L-galactonate; D-Ribulose 1-phosphate; 4-Deoxy-L-threo-hex-4-enopyranuronate

Related pathways
- Glycolysis / Gluconeogenesis; Citrate cycle (TCA cycle); Pentose phosphate pathway; Galactose metabolism; Ascorbate and aldarate metabolism; Amino sugar and nucleotide sugar metabolism; Glycerolipid metabolism; Inositol phosphate metabolism; Riboflavin metabolism
